Complex: Predicted complex EDDM3A-FGF19-HS3ST1-IL10 and others
Organism: Homo sapiens
Complex Portal accession: CPX-20501

Components:
1. HS3ST1 (Heparan sulfate glucosamine 3-O-sulfotransferase 1, UniProt O14792)
2. VGF (Neurosecretory protein VGF, UniProt O15240)
3. FGF19 (Fibroblast growth factor 19, UniProt O95750)
4. IL10 (Interleukin-10, UniProt P22301)
5. EDDM3A (Epididymal secretory protein E3-alpha, UniProt Q14507)
6. IL20 (Interleukin-20, UniProt Q9NYY1)

hu.MAP: huMAP3_13232.1
Evidence: machine learning method evidence used in automatic assertion (ECO:0008004)